ROS detoxification in Haemonchus contortus
Subsystem of Haecon_GEMv09 (haecon-GEM), a genome-scale metabolic model of Haemonchus contortus. It holds 10 reactions and 6 genes.

1. superoxide:superoxide oxidoreductase, EC 1.15.1.1
   2 H+ + 2 O2- → H2O2 + O2  (cytosol)
   Genes: V3C99_004437 or V3C99_004864 or V3C99_012721

2. hydrogen-peroxide:hydrogen-peroxide oxidoreductase, EC 1.11.1.6
   2 H2O2 → 2 H2O + O2  (cytosol)
   Genes: V3C99_013368 or V3C99_013370 or V3C99_013371

3. hydrogen-peroxide:hydrogen-peroxide oxidoreductase, EC 1.11.1.6
   2 H2O2 → 2 H2O + O2  (mitochondria)
   Genes: V3C99_013368 or V3C99_013370 or V3C99_013371

4. bilirubin-glucuronoside:bilirubin-glucuronoside D-glucuronosyltransferase, EC 2.4.1.95
   bilirubin + bilirubin-bisglucuronoside → 2 bilirubin-monoglucuronoside  (endoplasmic reticulum)

5. MAR06608
   hydroxide ⇌ hydroxyl radical  (cytosol)

6. superoxide:superoxide oxidoreductase, EC 1.15.1.1
   2 H+ + 2 O2- → H2O2 + O2  (extracellular)
   Genes: V3C99_012721

7. superoxide:superoxide oxidoreductase, EC 1.15.1.1
   2 H+ + 2 O2- → H2O2 + O2  (mitochondria)
   Genes: V3C99_004437 or V3C99_004864

8. superoxide:superoxide oxidoreductase, EC 1.15.1.1
   2 H+ + 2 O2- → H2O2 + O2  (nucleus)
   Genes: V3C99_012721

9. superoxide:superoxide oxidoreductase, EC 1.15.1.1
   2 H+ + 2 O2- → FAD + FADH2  (peroxisome)
   Genes: V3C99_012721

10. Catalase
   2 H2O2 → 2 H2O + O2  (endoplasmic reticulum)